A KEGG organism pathway
Organism: Streptomyces californicus (Prokaryotes > Bacteria > Actinomycetota > Streptomyces)
Derived from the reference map by orthology, which does not show that the pathway is active here.
Only part of this genome's gene assignments is listed here.

Reaction sequence 1:
1) Chorismate => 3-[(1-Carboxyvinyl)oxy]benzoate. Chorismate <=> 3-[(1-Carboxyvinyl)oxy]benzoate + H2O (R10666, EC 4.2.1.151). Catalysed by chorismate dehydratase: I6J39_20715.
2) 3-[(1-Carboxyvinyl)oxy]benzoate => 6-Amino-6-deoxyfutalosine. S-Adenosyl-L-methionine + 3-[(1-Carboxyvinyl)oxy]benzoate + H2O <=> 6-Amino-6-deoxyfutalosine + L-Methionine + HCO3- (R10667, EC 2.5.1.120). Catalysed by aminodeoxyfutalosine synthase: mqnE (I6J39_14105).
3) 6-Amino-6-deoxyfutalosine => Futalosine. 6-Amino-6-deoxyfutalosine + H2O <=> Futalosine + Ammonia (R10695, EC 3.5.4.40). Catalysed by aminodeoxyfutalosine deaminase: I6J39_26645.
4) Futalosine => Dehypoxanthine futalosine. Futalosine + H2O <=> Dehypoxanthine futalosine + Hypoxanthine (R08587, EC 3.2.2.26). Catalysed by futalosine hydrolase: I6J39_14495.
5) Dehypoxanthine futalosine => Cyclic dehypoxanthine futalosine. Dehypoxanthine futalosine + S-Adenosyl-L-methionine <=> Cyclic dehypoxanthine futalosine + 5'-Deoxyadenosine + L-Methionine (R08588, EC 1.21.98.1). Catalysed by cyclic dehypoxanthinyl futalosine synthase: mqnC (I6J39_20725).
6) Cyclic dehypoxanthine futalosine => 1,4-Dihydroxy-6-naphthoate. Cyclic dehypoxanthine futalosine <=> 1,4-Dihydroxy-6-naphthoate + Glycerone (R08589, EC 4.1.99.29). Catalysed by 5,8-dihydroxy-2-naphthoate synthase: I6J39_14500.

Further reactions:
Chorismate <=> Isochorismate (R01717, EC 5.4.4.2). Catalysed by isochorismate synthase: dhbC (I6J39_01055).
4-Hydroxybenzoate + all-trans-Polyprenyl diphosphate => 4-Hydroxy-3-polyprenylbenzoate. all-trans-Polyprenyl diphosphate + 4-Hydroxybenzoate <=> 4-Hydroxy-3-polyprenylbenzoate + Diphosphate (R05000, EC 2.5.1.39). Catalysed by 4-hydroxybenzoate polyprenyltransferase: I6J39_14125.
2-Methoxy-6-all-trans-polyprenyl-1,4-benzoquinol => 5-Methoxy-2-methyl-3-(all-trans-polyprenyl)benzene-1,4-diol. S-Adenosyl-L-methionine + 2-Methoxy-6-all-trans-polyprenyl-1,4-benzoquinol <=> S-Adenosyl-L-homocysteine + 5-Methoxy-2-methyl-3-(all-trans-polyprenyl)benzene-1,4-diol (R09737, EC 2.1.1.201). Catalysed by demethylmenaquinone methyltransferase / 2-methoxy-6-polyprenyl-1,4-benzoquinol methylase: I6J39_20770.
Demethylmenaquinol => Menaquinol. Demethylmenaquinol + S-Adenosyl-L-methionine <=> Menaquinol + S-Adenosyl-L-homocysteine (R09736, EC 2.1.1.163). Catalysed by demethylmenaquinone methyltransferase / 2-methoxy-6-polyprenyl-1,4-benzoquinol methylase: I6J39_20770.
4-Hydroxy-3-polyprenylbenzoate => 2-Polyprenylphenol. 2-Polyprenylphenol + CO2 <=> 4-Hydroxy-3-polyprenylbenzoate (R04985, EC 4.1.1.98). Catalysed by 4-hydroxy-3-polyprenylbenzoate decarboxylase: I6J39_14130; flavin prenyltransferase: I6J39_14115, I6J39_31770.
Phylloquinone => Phylloquinol. Phylloquinone + NADH + H+ <=> Phylloquinol + NAD+ (R03816, EC 1.6.5.2). Catalysed by NAD(P)H dehydrogenase (quinone): wrbA (I6J39_19485); NAD(P)H dehydrogenase (quinone): I6J39_21110, I6J39_24430.
Menaquinone => Menaquinol. Menaquinone + H+ + NADH <=> Menaquinol + NAD+ (R02964, EC 1.6.5.2). Catalysed by NAD(P)H dehydrogenase (quinone): wrbA; NAD(P)H dehydrogenase (quinone): I6J39_21110, I6J39_24430.
3-(4-Hydroxyphenyl)pyruvate => Homogentisate. 3-(4-Hydroxyphenyl)pyruvate + Oxygen <=> Homogentisate + CO2 (R02521, EC 1.13.11.27). Catalysed by 4-hydroxyphenylpyruvate dioxygenase: hppD (I6J39_11920).
2-Polyprenyl-6-methoxy-1,4-benzoquinone + S-Adenosyl-L-methionine <=> 2-Polyprenyl-3-methyl-6-methoxy-1,4-benzoquinone + S-Adenosyl-L-homocysteine (R08774). Catalysed by demethylmenaquinone methyltransferase / 2-methoxy-6-polyprenyl-1,4-benzoquinol methylase: I6J39_20770.

This pathway is Ubiquinone and other terpenoid-quinone biosynthesis - Streptomyces californicus.
KEGG pathway scal00130
Class: Metabolism > Metabolism of cofactors and vitamins

Ubiquinone (UQ), also called coenzyme Q, and plastoquinone (PQ) are electron carriers in oxidative phosphorylation and photosynthesis, respectively. The quinoid nucleus of ubiquinone is derived from the shikimate pathway; 4-hydroxybenzoate is directly formed from chorismate in bacteria, while it can be formed from either chorismate or tyrosine in yeast. The following biosynthesis of terpenoid moiety involves reactions of prenylation, decarboxylation, and three hydroxylations alternating with three methylations. The order of these reactions are somewhat different between bacteria and yeast. Phylloquinone (vitamin K1), menaquinone (vitamin K2), and tocopherol (vitamin E) are fat-soluble vitamins. Phylloquinone is a compound present in all photosynthetic plants serving as a cofactor for photosystem I-mediated electron transport. Menaquinone is an obligatory component of the electron-transfer pathway in bacteria.

Modules complete in this genome:
Menaquinone biosynthesis, futalosine pathway (M00930)
